DNA replication in Gluconacetobacter aggeris

Class: Genetic information processing. Proteins placed by automatic annotation (unreviewed entries).

Member: ribonucleoside-diphosphate reductase (EC 1.17.4.1). Genes: HLH36_17990 (A0A7W4IW90), HLH36_17985 (A0A7W4IW95)
  a 2'-deoxyribonucleoside 5'-diphosphate + [thioredoxin]-disulfide + H2O = a ribonucleoside 5'-diphosphate + [thioredoxin]-dithiol [RHEA:23252]
